Protein biosynthesis > aminoacyl-tRNA synthetase activities > phenylalanine-tRNA ligase complex
Galdieria sulphuraria, MapMan bin assignment (Mercator4 X4, Ensembl Plants 39)

Identifier: 17.2.16
Parent bin: Protein biosynthesis > aminoacyl-tRNA synthetase activities
Child terms with annotated genes: Protein biosynthesis > aminoacyl-tRNA synthetase activities > phenylalanine-tRNA ligase complex > alpha subunit (1); Protein biosynthesis > aminoacyl-tRNA synthetase activities > phenylalanine-tRNA ligase complex > beta subunit (1)

Protein biosynthesis > aminoacyl-tRNA synthetase activities > phenylalanine-tRNA ligase complex > alpha subunit (1):
Gasu_14160

Protein biosynthesis > aminoacyl-tRNA synthetase activities > phenylalanine-tRNA ligase complex > beta subunit (1):
Gasu_22380
